Protein sumoylation in Bombus impatiens

Class: Protein modification. Proteins placed by automatic annotation (unreviewed entries).

Other members. Genes: LOC100740607 (A0A6P3DLP3), LOC100748845 (A0A6P3DQT1), LOC100746049 (A0A6P3DRH5)
